# Citrate cycle (TCA cycle) - Candidatus Atelocyanobacterium thalassa
KEGG pathway cyu00020
Organism: Candidatus Atelocyanobacterium thalassa (Prokaryotes > Bacteria > Cyanobacteriota > Atelocyanobacterium)
Derived from the reference map by orthology, which does not show that the pathway is active here.
Class: Metabolism > Carbohydrate metabolism

Pyruvate oxidation, pyruvate => acetyl-CoA (module M00307, complete in this genome):
1. Pyruvate + Thiamin diphosphate => 2-(alpha-Hydroxyethyl)thiamine diphosphate. Pyruvate + Thiamin diphosphate <=> 2-(alpha-Hydroxyethyl)thiamine diphosphate + CO2 (R00014, EC 1.2.4.1). Catalysed by pyruvate dehydrogenase E1 component subunit alpha: UCYN_07650; pyruvate dehydrogenase E1 component subunit beta: UCYN_06700.
2. 2-(alpha-Hydroxyethyl)thiamine diphosphate + Enzyme N6-(lipoyl)lysine <=> [Dihydrolipoyllysine-residue acetyltransferase] S-acetyldihydrolipoyllysine + Thiamin diphosphate (R03270, EC 1.2.4.1). Catalysed by pyruvate dehydrogenase E1 component subunit alpha: UCYN_07650; pyruvate dehydrogenase E1 component subunit beta: UCYN_06700.
3. [Dihydrolipoyllysine-residue acetyltransferase] S-acetyldihydrolipoyllysine <=> Acetyl-CoA + Enzyme N6-(dihydrolipoyl)lysine. Acetyl-CoA + Enzyme N6-(dihydrolipoyl)lysine <=> CoA + [Dihydrolipoyllysine-residue acetyltransferase] S-acetyldihydrolipoyllysine (R02569, EC 2.3.1.12). Catalysed by pyruvate dehydrogenase E2 component (dihydrolipoyllysine-residue acetyltransferase): UCYN_01790.
- Alternative to steps 1-3: Pyruvate => Acetyl-CoA. Pyruvate + CoA + NAD+ <=> Acetyl-CoA + CO2 + NADH + H+ (R00209, EC 1.2.1.104). Catalysed by pyruvate dehydrogenase E1 component subunit alpha: UCYN_07650; pyruvate dehydrogenase E1 component subunit beta: UCYN_06700; dihydrolipoyl dehydrogenase: UCYN_04240; pyruvate dehydrogenase E2 component (dihydrolipoyllysine-residue acetyltransferase): UCYN_01790.
4. Enzyme N6-(dihydrolipoyl)lysine <=> Enzyme N6-(lipoyl)lysine. Enzyme N6-(dihydrolipoyl)lysine + NAD+ <=> Enzyme N6-(lipoyl)lysine + NADH + H+ (R07618, EC 1.8.1.4). Catalysed by dihydrolipoyl dehydrogenase: UCYN_04240.

Modules complete in this genome:
- Pyruvate oxidation, pyruvate => acetyl-CoA (M00307)
